Methylerythritol phosphate pathway

Organism: Theobroma cacao
Source: Plant Reactome R-TCA-1119464; GO: isopentenyl diphosphate biosynthetic process, methylerythritol phosphate pathway (GO:0019288)

Inferred computationally, by protein orthology, from the curated rice pathway; names of forms and residue numbers follow that pathway's proteins.

Parent pathway: Cofactor biosyntheses

Steps, following the curated links (steps without a link are placed after those that make their inputs):

(1) 1-deoxy-D-xylulose-5-phosphate synthase
Equation: GA3P + PYR => 1-deoxy-D-xylulose 5-phosphate + CO2
Takes place in: plastid stroma
Enzyme or catalyst: 1-deoxy-D-xylulose-5-phosphate synthase, 1-deoxy-D-xylulose-5-phosphate synthase activity (EC 2.2.1.7)
Where:
  GA3P = D-glyceraldehyde 3-phosphate(2-)
  PYR = pyruvate
  1-deoxy-D-xylulose-5-phosphate synthase = any of TCM_021107, TCM_038364

(2) 2-C-methyl-D-erythritol-4-phosphate+NADP+->1-deoxy-D-xylulose 5-phosphate+NADPH
Equation: 1-deoxy-D-xylulose 5-phosphate + NADPH => 2-C-methyl-D-erythritol-4-phosphate + NADP+
Takes place in: plastid stroma
Enzyme or catalyst: TCM_012070, 1-deoxy-D-xylulose-5-phosphate reductoisomerase activity (EC 1.1.1.267)
Where:
  2-C-methyl-D-erythritol-4-phosphate = 2-C-methyl-D-erythritol 4-(dihydrogen phosphate)
Follows, from another pathway: 1-deoxy-D-xylulose-5-phosphate synthase (in Pyridoxal 5'-phosphate biosynthesis)
Next: step 3

(3) 2-C-methyl-D-erythritol 4-phosphate cytidylyltransferase
Equation: 2-C-methyl-D-erythritol-4-phosphate + CTP => 4-(cytidine 5'-diphospho)-2-C-methyl-D-erythritol + PPi
Takes place in: plastid stroma
Enzyme or catalyst: TCM_028016, 2-C-methyl-D-erythritol 4-phosphate cytidylyltransferase activity (EC 2.7.7.60)
Where:
  4-(cytidine 5'-diphospho)-2-C-methyl-D-erythritol = 4-CDP-2-C-methyl-D-erythritol
Next: step 4

(4) 4-(cytidine 5'-diphospho)-2-C-methyl-D-erythritol kinase
Equation: 4-(cytidine 5'-diphospho)-2-C-methyl-D-erythritol + ATP => 2-phospho-4-(cytidine 5'-diphospho)-2-C-methyl-D-erythritol + ADP
Takes place in: plastid stroma
Enzyme or catalyst: TCM_040959, 4-(cytidine 5'-diphospho)-2-C-methyl-D-erythritol kinase activity (EC 2.7.1.148)
Where:
  2-phospho-4-(cytidine 5'-diphospho)-2-C-methyl-D-erythritol = 4-CDP-2-C-methyl-D-erythritol 2-phosphate
Next: step 5

(5) 2-C-methyl-D-erythritol 2,4-cyclodiphosphate synthase
Equation: 2-phospho-4-(cytidine 5'-diphospho)-2-C-methyl-D-erythritol => 2-C-methyl-D-erythritol-2,4-cyclodiphosphate + cytidine 5'-monophosphate
Takes place in: plastid stroma
Enzyme or catalyst: 2-C-methyl-D-erythritol 2,4-cyclodiphosphate synthase., 2-C-methyl-D-erythritol 2,4-cyclodiphosphate synthase activity (EC 4.6.1.12)
Where:
  2-C-methyl-D-erythritol-2,4-cyclodiphosphate = 2-C-methyl-D-erythritol 2,4-cyclic diphosphate
  2-C-methyl-D-erythritol 2,4-cyclodiphosphate synthase. = any of TCM_016340, Homologues of eukaryotic aspartyl protease domain containing protein (LOC_OS07G40260.1)
  Homologues of eukaryotic aspartyl protease domain containing protein (LOC_OS07G40260.1) = any of TCM_034749, TCM_000732
Next: step 6

(6) 1-hydroxy-2-methyl-2-(E)-butenyl 4-diphosphate+H2O+a protein disulfide->2-C-methyl-D-erythritol-2,4-cyclodiphosphate+a protein dithiol
Equation: 2-C-methyl-D-erythritol-2,4-cyclodiphosphate + a protein dithiol => 1-hydroxy-2-methyl-2-(E)-butenyl 4-diphosphate + a protein disulfide + H2O
Takes place in: plastid stroma
Enzyme or catalyst: TCM_042044, oxidoreductase activity, acting on CH or CH2 groups, disulfide as acceptor (EC 1.17.4)
Where:
  a protein dithiol = protein dithiol
  1-hydroxy-2-methyl-2-(E)-butenyl 4-diphosphate = (2E)-4-hydroxy-3-methylbut-2-en-1-yl diphosphate
  a protein disulfide = protein disulfide

(7) 1-hydroxy-2-methyl-2-(E)-butenyl 4-diphosphate+NAD(P)H+H+->delta3-isopentenyl-PP+NAD(P)++H2O
Equation: 1-hydroxy-2-methyl-2-(E)-butenyl 4-diphosphate + NAD(P)H + H+ => IPPP + H2O + NAD(P)+
Takes place in: plastid stroma
Enzyme or catalyst: TCM_007277, 4-hydroxy-3-methylbut-2-enyl diphosphate reductase activity (EC 1.17.7.4)
Where:
  NAD(P)H = any of NADH, NADPH
  IPPP = isopentenyl diphosphate(3-)
  NAD(P)+ = any of NAD+, NADP+
Next: step 8
Leads on, in another pathway, to: isopentenyl-diphosphate delta-isomerase (in Mevalonate pathway)

(8) Isopentenyl-diphosphate delta-isomerase
Equation: IPPP => DMAPP
Takes place in: plastid stroma
Where:
  DMAPP = prenyl diphosphate
Follows, from another pathway: diphosphomevalonate decarboxylase (in Mevalonate pathway)

(9) 1-hydroxy-2-methyl-2-(E)-butenyl 4-diphosphate+NAD(P)H+H+->dimethylallyl-PP+NAD(P)++H2O
Equation: 1-hydroxy-2-methyl-2-(E)-butenyl 4-diphosphate + NAD(P)H + H+ => DMAPP + NAD(P)+ + H2O
Takes place in: plastid stroma
Enzyme or catalyst: TCM_007277, 4-hydroxy-3-methylbut-2-enyl diphosphate reductase activity (EC 1.17.7.4)

Genes (10): TCM_000732, TCM_007277, TCM_012070, TCM_016340, TCM_021107, TCM_028016, TCM_034749, TCM_038364, TCM_040959, TCM_042044